benzoate biosynthesis I (CoA-dependent, β-oxidative)

Organism: Sorghum bicolor
Source: SorghumBicolorCyc table of 20230103 (computationally predicted pathway/genome database)

Reactions in order:
[cinnamoyl-CoA biosynthesis]
1. L-phenylalanine => trans-cinnamate + ammonium (EC 4.3.1.25, 4.3.1.24; PHENYLALANINE-AMMONIA-LYASE-RXN)
   enzyme: phenylalanine ammonia-lyase, encoded by Sobic.004G220700, Sobic.004G220400, Sobic.004G220500, Sobic.004G220300, Sobic.004G220600, Sobic.001G160500, Sobic.006G148800, Sobic.006G148900
2. trans-cinnamate + coenzyme A + ATP => (E)-cinnamoyl-CoA + AMP + diphosphate (EC 6.2.1; RXN-2001)
   enzyme: cinnamate:CoA ligase, encoded by Sobic.001G518800
3. (S)-3-hydroxy-3-phenylpropanoyl-CoA <=> (E)-cinnamoyl-CoA + H2O (EC 4.2.1.17; RXN-2002)
   no enzyme is linked to this step in the database
4. (S)-3-hydroxy-3-phenylpropanoyl-CoA + NAD+ => 3-oxo-3-phenylpropanoyl-CoA + NADH + H+ (EC 1.1.1.35; RXN-2003)
   no enzyme is linked to this step in the database
5. benzoyl-CoA + acetyl-CoA <=> 3-oxo-3-phenylpropanoyl-CoA + coenzyme A (EC 2.3.1.16; RXN-2006)
   no enzyme is linked to this step in the database
6. benzyl alcohol + benzoyl-CoA => benzyl benzoate + coenzyme A (EC 2.3.1.196; RXN-6724)
   enzyme: benzoyl-CoA:benzyl alcohol benzoyltransferase, encoded by Sobic.010G259500, Sobic.010G259300, Sobic.010G259600, Sobic.010G204000, Sobic.010G179900, Sobic.007G203600, Sobic.001G273200, Sobic.001G277800, Sobic.001G271600, Sobic.001G201800, Sobic.006G020200, Sobic.006G020300, Sobic.006G019700, Sobic.006G247400
   follows step 9
7. benzyl benzoate + H2O => H+ + benzoate + benzyl alcohol (RXN-11272)
   enzyme: enzyme, encoded by Sobic.002G164400, Sobic.002G042300, Sobic.002G228400, Sobic.002G395300, Sobic.002G193400, Sobic.002G041533, Sobic.002G228500, Sobic.002G042200, Sobic.002G395200, Sobic.002G394700, Sobic.002G228000, Sobic.002G041800, Sobic.002G019900, Sobic.002G228600, Sobic.002G227900, Sobic.002G042100, Sobic.002G370000, Sobic.002G227800, Sobic.002G394900, Sobic.002G042000, Sobic.002G224800, Sobic.006G098300, Sobic.006G098400, Sobic.001G063000, Sobic.001G095750, Sobic.001G431500, Sobic.001G258600, Sobic.001G258500, Sobic.001G435000, Sobic.007G157500, Sobic.007G157800, Sobic.007G156600, Sobic.007G157900, Sobic.007G157400, Sobic.007G157550, Sobic.007G157100, Sobic.007G178900, Sobic.007G041701, Sobic.004G186500, Sobic.004G266700, Sobic.004G170600, Sobic.004G111100, Sobic.004G121200, Sobic.004G133100, Sobic.008G048501, Sobic.008G124000, Sobic.008G171100, Sobic.008G074800, Sobic.008G127000, Sobic.005G099800, Sobic.005G072200, Sobic.005G097400, Sobic.005G014400, Sobic.005G089200, Sobic.005G089000, Sobic.005G014500, Sobic.009G078900, Sobic.009G078600, Sobic.009G078700, Sobic.009G098200, Sobic.009G079000, Sobic.009G078500, Sobic.009G134600, Sobic.009G136400, Sobic.009G215400, Sobic.009G136300, Sobic.003G020500, Sobic.003G020300, Sobic.003G065501, Sobic.003G065300, Sobic.003G013100, Sobic.003G037200, Sobic.003G019800, Sobic.003G020200, Sobic.003G016600, Sobic.003G019700, Sobic.003G020400, Sobic.003G016800, Sobic.003G065600, Sobic.003G392200, Sobic.003G363300, Sobic.003G019300, Sobic.003G065400, Sobic.010G156000, Sobic.010G083300, Sobic.010G044900, Sobic.010G083400, Sobic.010G044600, Sobic.010G083200, Sobic.010G044500
8. benzoyl-CoA + H2O => H+ + benzoate + coenzyme A (RXN-2005)
   no enzyme is linked to this step in the database
   follows step 9, 5
9. benzoate + coenzyme A + ATP => benzoyl-CoA + diphosphate + AMP (EC 6.2.1.25; BENZOATE--COA-LIGASE-RXN)
   no enzyme is linked to this step in the database
   follows step 7

Genes (113): Sobic.004G220700, Sobic.004G220400, Sobic.004G220500, Sobic.004G220300, Sobic.004G220600, Sobic.001G160500, Sobic.006G148800, Sobic.006G148900, Sobic.001G518800, Sobic.010G259500, Sobic.010G259300, Sobic.010G259600, Sobic.010G204000, Sobic.010G179900, Sobic.007G203600, Sobic.001G273200, Sobic.001G277800, Sobic.001G271600, Sobic.001G201800, Sobic.006G020200, Sobic.006G020300, Sobic.006G019700, Sobic.006G247400, Sobic.002G164400, Sobic.002G042300, Sobic.002G228400, Sobic.002G395300, Sobic.002G193400, Sobic.002G041533, Sobic.002G228500, Sobic.002G042200, Sobic.002G395200, Sobic.002G394700, Sobic.002G228000, Sobic.002G041800, Sobic.002G019900, Sobic.002G228600, Sobic.002G227900, Sobic.002G042100, Sobic.002G370000, Sobic.002G227800, Sobic.002G394900, Sobic.002G042000, Sobic.002G224800, Sobic.006G098300, Sobic.006G098400, Sobic.001G063000, Sobic.001G095750, Sobic.001G431500, Sobic.001G258600, Sobic.001G258500, Sobic.001G435000, Sobic.007G157500, Sobic.007G157800, Sobic.007G156600, Sobic.007G157900, Sobic.007G157400, Sobic.007G157550, Sobic.007G157100, Sobic.007G178900, Sobic.007G041701, Sobic.004G186500, Sobic.004G266700, Sobic.004G170600, Sobic.004G111100, Sobic.004G121200, Sobic.004G133100, Sobic.008G048501, Sobic.008G124000, Sobic.008G171100, Sobic.008G074800, Sobic.008G127000, Sobic.005G099800, Sobic.005G072200, Sobic.005G097400, Sobic.005G014400, Sobic.005G089200, Sobic.005G089000, Sobic.005G014500, Sobic.009G078900, Sobic.009G078600, Sobic.009G078700, Sobic.009G098200, Sobic.009G079000, Sobic.009G078500, Sobic.009G134600, Sobic.009G136400, Sobic.009G215400, Sobic.009G136300, Sobic.003G020500, Sobic.003G020300, Sobic.003G065501, Sobic.003G065300, Sobic.003G013100, Sobic.003G037200, Sobic.003G019800, Sobic.003G020200, Sobic.003G016600, Sobic.003G019700, Sobic.003G020400, Sobic.003G016800, Sobic.003G065600, Sobic.003G392200, Sobic.003G363300, Sobic.003G019300, Sobic.003G065400, Sobic.010G156000, Sobic.010G083300, Sobic.010G044900, Sobic.010G083400, Sobic.010G044600, Sobic.010G083200, Sobic.010G044500

Identifier: PWY-6443
Synonyms: benzoic acid biosynthesis
Pathway class: Benzoate Biosynthesis
Sub-pathways: cinnamoyl-CoA biosynthesis
Linked pathways: L-phenylalanine -> L-phenylalanine biosynthesis II

Summary (from the reference record of this pathway):
General Background Benzoic acid, derived from phenylalanine, is a precuror to several important benzenoid compounds, including floral scent constituents, such as phenylethylbenzoate, benzylbenzoate methylbenzoate [PMID 15286288, 12884048, 12226525, 12361714]; the defense signaling compounds salicylic acid (SA) and its derivatives [PMID 19400653, 19820324], and a number of pharmacologically active compounds, such as taxol [PMID 11095755] (rev in [PMID 16600669]). An important step in the creation of benzoic acid is the cleavage of two carbon atoms from the 3-carbon side-chain present on trans-cinnamic acid. At least three different chain-shortening routes have been proposed in plants [PMID 15286288] and there is evidence that a subset of the different pathways may operate in individual species, and may differentially contribute to benzoic acid biosynthesis within each species. For example, Petunia x hybrida has at least two pathways present (this pathway and benzoate biosynthesis II (CoA-independent, non-β-oxidative)), whereas cucumber (Cucumis sativus) and Nicotiana attenuata seem to lack the benzoate biosynthesis II (CoA-independent, non-β-oxidative) variant [PMID 11219576] and Hypericum androsaemum relies on a third pathway (benzoate biosynthesis III (CoA-dependent, non-β-oxidative)) that incorporates elements of the other two variants. A greater understanding of the metabolic pathways involved in benzoic acid biosynthesis may contribute to genetic engineering efforts aimed at altering floral scents, modifying SA-based defense responses, and increasing the production of pharmaceutically important compounds [PMID 17234289, 17511599]. Although benzoate biosynthesis has been primarily studied in plants, there is evidence that Streptomyces maritimus bacteria make benzoyl-CoA using the early steps in the benzoate biosynthesis I (CoA-dependent, β-oxidative) pathway [PMID 12502351]. About This Pathway Following the initial activation of trans-cinnamic acid with CoA, the next three steps of this pathway are expected to share similarities with the β-oxidation process involved in fatty acid metabolism. These reactions, from (E)-cinnamoyl-CoA to benzoyl-CoA will likely require the sequential activities of an enoyl-CoA hydratase, a dehydrogenase, and a thiolase [PMID 15286288]. Benzoyl-CoA can then be used to produce benzoate through at least two different routes. In petunia, the BPBT enzyme that catalyzes the formation of the volatile intermediate benzylbenzoate has been characterized [PMID 17194766, 15286288]. Benzylbenzoate can be used to produce benzoate through the activity of an esterase. Alternatively, a thioesterase may perform the conversion from benzoyl-CoA to benzoate in one step. Although many of the enzymes that are predicted to participate in this pathway have not yet been cloned or characterized in plants, radiotracer studies provide strong evidence for some of the early [PMID 11219576] and later steps in the pathway [PMID 11219576, 19659733]. The identification of two enzymes from petunia that work late in the pathway provide additional support [PMID 15286288, 19659733]. Given the importance of the many compounds that can be derived from benzoic acid, it is not surprising that the biosynthesis of benzoate is regulated [PMID 11219576], for example, by changes in the level of transcript expression for the BPBT and KAT1 enzymes [PMID 15286288, 19659733].
